A KEGG organism pathway
Organism: Janibacter terrae (Prokaryotes > Bacteria > Actinomycetota > Janibacter)
Projected from a reference pathway through KEGG orthologs, so not all of it need apply to this organism.
Only part of this genome's gene assignments is listed here.

## Genes
- prcA (V3C34_10920): proteasome alpha subunit [K03432; EC 3.4.25.1]
- prcB (V3C34_10925): proteasome beta subunit [K03433; EC 3.4.25.1]
- arc (V3C34_10955): proteasome-associated ATPase [K13527]

This pathway is Proteasome - Janibacter terrae.
KEGG pathway jtr03050
Class: Genetic Information Processing > Folding, sorting and degradation

The proteasome is a protein-destroying apparatus involved in many essential cellular functions, such as regulation of cell cycle, cell differentiation, signal transduction pathways, antigen processing for appropriate immune responses, stress signaling, inflammatory responses, and apoptosis. It is capable of degrading a variety of cellular proteins in a rapid and timely fashion and most substrate proteins are modified by ubiquitin before their degradation by the proteasome. The proteasome is a large protein complex consisting of a proteolytic core called the 20S particle and ancillary factors that regulate its activity in various ways. The most common form is the 26S proteasome containing one 20S core particle and two 19S regulatory particles that enable the proteasome to degrade ubiquitinated proteins by an ATP-dependent mechanism. Another form is the immunoproteasome containing two 11S regulatory particles, PA28 alpha and PA28 beta, which are induced by interferon gamma under the conditions of intensified immune response. Other regulatory particles include PA28 gamma and PA200. Although PA28 gamma also belongs to a family of activators of the 20S proteasome, it is localized within the nucleus and forms a homoheptamer. PA28 gamma has been implicated in the regulation of cell cycle progression and apoptosis. PA200 has been identified as a large nuclear protein that stimulates proteasomal hydrolysis of peptides.
